Lipoprotein biosynthesis (N-acyl transfer) in Roseofilum reptotaenium AO1-A

Class: Protein modification. Proteins placed by automatic annotation (unreviewed entries).

Member: apolipoprotein N-acyltransferase (EC 2.3.1.269). Genes: lnt (BI308_14930, A0A1L9QQ20)
  N-terminal S-1,2-diacyl-sn-glyceryl-L-cysteinyl-[lipoprotein] + a glycerophospholipid = N-acyl-S-1,2-diacyl-sn-glyceryl-L-cysteinyl-[lipoprotein] + a 2-acyl-sn-glycero-3-phospholipid + H(+) [RHEA:48228]
